Glycosphingolipid biosynthesis - globo and isoglobo series - Perognathus longimembris pacificus (Pacific pocket mouse)
KEGG pathway plop00603
Organism: Perognathus longimembris pacificus (Pacific pocket mouse) (Eukaryotes > Animals > Mammals > Rodents)
Derived from the reference map by orthology, which does not show that the pathway is active here.
Class: Metabolism > Glycan biosynthesis and metabolism

Glycosphingolipid biosynthesis, globo-series, LacCer => Gb4Cer (module M00068, complete in this genome):
Step 1: Lactosylceramide => Globotriaosylceramide. UDP-D-galactose + Lactosylceramide <=> UDP + Globotriaosylceramide (R05960, EC 2.4.1.228). Catalysed by lactosylceramide 4-alpha-galactosyltransferase: A4galt (125353649).
Step 2: Globotriaosylceramide => Globoside. UDP-N-acetyl-D-galactosamine + Globotriaosylceramide <=> UDP + Globoside (R05962, EC 2.4.1.79). Catalysed by galactosylgalactosylglucosylceramide beta-D-acetylgalactosaminyltransferase: B3galnt1 (125352009).

Further reactions:
  Lactosylceramide => iGb3-Cer. UDP-D-galactose + Lactosylceramide <=> UDP + iGb3-Cer (R11320, EC 2.4.1.87). Catalysed by alpha-1,3-galactosyltransferase 2: A3galt2 (125354883).
  iGb3-Cer => iGb4-Cer. UDP-N-acetyl-D-galactosamine + iGb3-Cer <=> UDP + iGb4-Cer (R11321, EC 2.4.1.79). Catalysed by galactosylgalactosylglucosylceramide beta-D-acetylgalactosaminyltransferase: B3galnt1.
  iGb4-Cer => (Gal)2 (GalNAc)2 (Glc)1 (Cer)1. UDP-N-acetyl-D-galactosamine + iGb4-Cer <=> UDP + G02977 (R11322, EC 2.4.1.88). Catalysed by globoside alpha-N-acetylgalactosaminyltransferase: Gbgt1 (125353223).
  Globotriaosylceramide => Lactosylceramide. H2O + Globotriaosylceramide <=> D-Galactose + Lactosylceramide (R05961, EC 3.2.1.22). Catalysed by alpha-galactosidase: Gla (125343994).
  Globoside => Globotriaosylceramide. H2O + Globoside <=> N-Acetyl-D-galactosamine + Globotriaosylceramide (R05963, EC 3.2.1.52). Catalysed by hexosaminidase: Hexb (125367402), Hexa (125368525).
  Globoside => Galactosylgloboside. UDP-D-galactose + Globoside <=> UDP + Galactosylgloboside (R05964, EC 2.4.1.-). Catalysed by beta-1,3-galactosyltransferase 5: B3galt5 (125351696).
  (Gal)4 (GalNAc)1 (Glc)1 (GlcNAc)1 (Cer)1 => (Gal)4 (GalNAc)1 (Glc)1 (GlcNAc)1 (LFuc)1 (Cer)1. GDP-L-fucose + G00103 <=> GDP + G00104 (R05904, EC 2.4.1.152). Catalysed by 4-galactosyl-N-acetylglucosaminide 3-alpha-L-fucosyltransferase: Fut9 (125357122).
  Galactosylgloboside => Monosialylgalactosylgloboside. CMP-N-acetylneuraminate + Galactosylgloboside <=> CMP + Monosialylgalactosylgloboside (R05967, EC 2.4.3.2). Catalysed by beta-galactoside alpha-2,3-sialyltransferase (sialyltransferase 4A): St3gal1 (125360695); beta-galactoside alpha-2,3-sialyltransferase (sialyltransferase 4B): St3gal2 (125358196).
  Monosialylgalactosylgloboside => V3(NeuAc)2-Gb5Cer. Monosialylgalactosylgloboside + CMP-N-acetylneuraminate <=> V3(NeuAc)2-Gb5Cer + CMP (R13175, EC 2.4.3.8). Catalysed by alpha-N-acetylneuraminate alpha-2,8-sialyltransferase (sialyltransferase 8A): St8sia1 (125342728).
  Galactosylgloboside => Globo-H. GDP-L-fucose + Galactosylgloboside <=> GDP + Globo-H (R05968, EC 2.4.1.69). Catalysed by galactoside 2-L-fucosyltransferase 1/2: Fut1 (125338861), 125368096.
  Globo-H => Globo-A. Globo-H + UDP-N-acetyl-D-galactosamine <=> Globo-A + UDP (R13171, EC 2.4.1.40). Catalysed by histo-blood group ABO system transferase: Abo (125350807), 125353251.
  Globo-H => Globo-B. Globo-H + UDP-D-galactose <=> Globo-B + UDP (R13172, EC 2.4.1.37). Catalysed by histo-blood group ABO system transferase: Abo, 125353251.
  Globoside => Forssman antigen. UDP-N-acetyl-D-galactosamine + Globoside <=> UDP + Forssman antigen (R05965, EC 2.4.1.88). Catalysed by globoside alpha-N-acetylgalactosaminyltransferase: Gbgt1.
  Forssman antigen => Globoside. H2O + Forssman antigen <=> N-Acetyl-D-galactosamine + Globoside (R05966, EC 3.2.1.49). Catalysed by alpha-N-acetylgalactosaminidase: Naga (125357570).
  Globoside => IV4-alpha-Gal-Gb4Cer. UDP-D-galactose + Globoside <=> UDP + IV4-alpha-Gal-Gb4Cer (R11376, EC 2.4.1.228). Catalysed by lactosylceramide 4-alpha-galactosyltransferase: A4galt.
  IV4-alpha-Gal-Gb4Cer => NORint. UDP-N-acetyl-D-galactosamine + IV4-alpha-Gal-Gb4Cer <=> UDP + NORint (R11379, EC 2.4.1.79). Catalysed by galactosylgalactosylglucosylceramide beta-D-acetylgalactosaminyltransferase: B3galnt1.
  NORint => NOR2 antigen. UDP-D-galactose + NORint <=> UDP + NOR2 antigen (R11377, EC 2.4.1.228). Catalysed by lactosylceramide 4-alpha-galactosyltransferase: A4galt.

Modules complete in this genome:
  Glycosphingolipid biosynthesis, globo-series, LacCer => Gb4Cer (M00068)
